STX17: predicted functional interactions
Reactome functional interaction network. Organism: Homo sapiens.

- STX17 has a predicted functional interaction (classifier score) with BET1 (0.92), GABARAP (0.89), GAPVD1 (0.89), MAP1LC3B (0.89), MAP1LC3C (0.89), RAB25 (0.89), SEC22B (0.91), SNAP23 (0.89), SNAP29 (0.95), STX5 (0.93), VAMP7 (0.93), VAMP8 (0.91), VPS11 (0.89), VPS16 (0.89), VPS18 (0.89), VPS33A (0.91), VPS39 (0.89), VPS41 (0.89), VTI1B (0.96).